Organism: Mus musculus (translated from human by orthology)

Regulation collected from pathway and interaction resources:
- Phosphorylation at Ser503 by Prkcg [PhosphoSite]; Prkcb [PhosphoSite]
- Binding partners, no direction known: [this gene product] [HINT, HPRD; PMID 35840580, 36741467, 37812700, 38514618, 7559593]

Target: Kcnc1
Identifier: P15388
Protein name: Voltage-gated potassium channel KCNC1